Pathway: DNA replication - Candidatus Nitrosopumilus sediminis
KEGG pathway nir03030
Organism: Candidatus Nitrosopumilus sediminis (Prokaryotes > Archaea > Nitrososphaerota > Nitrosopumilus)
Derived from the reference map by orthology, which does not show that the pathway is active here.
Class: Genetic Information Processing > Replication and repair

A complex network of interacting proteins and enzymes is required for DNA replication. Generally, DNA replication follows a multistep enzymatic pathway. At the DNA replication fork, a DNA helicase (DnaB or MCM complex) precedes the DNA synthetic machinery and unwinds the duplex parental DNA in cooperation with the SSB or RPA. On the leading strand, replication occurs continuously in a 5 to 3 direction, whereas on the lagging strand, DNA replication occurs discontinuously by synthesis and joining of short Okazaki fragments. In prokaryotes, the leading strand replication apparatus consists of a DNA polymerase (pol III core), a sliding clamp (beta), and a clamp loader (gamma delta complex). The DNA primase (DnaG) is needed to form RNA primers. Normally, during replication of the lagging-strand DNA template, an RNA primer is removed either by an RNase H or by the 5 to 3 exonuclease activity of DNA pol I, and the DNA ligase joins the Okazaki fragments. In eukaryotes, three DNA polymerases (alpha, delta, and epsilon) have been identified. DNA primase forms a permanent complex with DNA polymerase alpha. PCNA and RFC function as a clamp and a clamp loader. FEN 1 and RNase H1 remove the RNA from the Okazaki fragments and DNA ligase I joins the DNA.

## Genes
- NSED_07215: DNA primase [K02316; EC 2.7.7.101]
- NSED_00825: ribonuclease H [K03469; EC 3.1.26.4]
- NSED_05405: DNA polymerase I [K02319; EC 2.7.7.7]
- NSED_09645: DNA polymerase II small subunit [K02323; EC 2.7.7.7]
- NSED_01120: MCM family protein [K10726; EC 5.6.2.3]
- NSED_00025: DNA primase small subunit [K02683; EC 2.7.7.102]
- NSED_00020: DNA primase large subunit [K18882]
- NSED_09345: proliferating cell nuclear antigen PcnA [K04802]
- NSED_01110: replication factor C [K04801]
- NSED_01250: ATPase central domain-containing protein [K04800]
- NSED_03640: flap endonuclease-1 [K04799; EC 3.1.-.-]
- NSED_06105: ATP-dependent DNA ligase I [K10747; EC 6.5.1.1, 6.5.1.6, 6.5.1.7]
